Organism: Melipona quadrifasciata. Proteins placed by automatic annotation (unreviewed entries).

Sub-pathway: UDP-alpha-D-glucuronate from UDP-alpha-D-glucose
Step 1 of 1: UDP-glucose 6-dehydrogenase (EC 1.1.1.22). Genes: WN51_05994 (A0A0M8ZTR8)
  UDP-alpha-D-glucose + 2 NAD(+) + H2O = UDP-alpha-D-glucuronate + 2 NADH + 3 H(+) [RHEA:23596]

Pathway: UDP-alpha-D-glucuronate biosynthesis (nucleotide-sugar biosynthesis) in Melipona quadrifasciata.
